2-deoxy-D-ribose 1-phosphate degradation in Pseudarthrobacter equi

Class: Carbohydrate degradation. Proteins placed by automatic annotation (unreviewed entries).

Sub-pathway: D-glyceraldehyde 3-phosphate and acetaldehyde from 2-deoxy-alpha-D-ribose 1-phosphate
Step 2 of 2: deoxyribose-phosphate aldolase (EC 4.1.2.4). Genes: deoC (SAMN04489743_1619, A0A1H1XDC3)
  2-deoxy-D-ribose 5-phosphate = D-glyceraldehyde 3-phosphate + acetaldehyde [RHEA:12821]
